# Protein export - Fimbriimonas ginsengisoli
KEGG pathway fgi03060
Organism: Fimbriimonas ginsengisoli (Prokaryotes > Bacteria > Armatimonadota > Fimbriimonas)
The steps and any description are KEGG's general ones. This genome's genes are matched to them by orthology.
Class: Genetic Information Processing > Folding, sorting and degradation

Genes:
  OP10G_0600: preprotein translocase, SecY subunit [K03076]
  OP10G_0057: preprotein translocase subunit SecE [K03073]
  OP10G_2955: hypothetical protein [K03075]
  OP10G_3709: Protein-export membrane protein SecD [K12257]
  OP10G_2772: Inner membrane protein translocase component YidC [K03217]
  OP10G_0765: preprotein translocase subunit SecA [K03070; EC 7.4.2.8]
  OP10G_4031: Signal recognition particle, subunit Ffh SRP54 [K03106; EC 3.6.5.4]
  OP10G_1999: signal recognition particle-docking protein FtsY [K03110]
  OP10G_4466: putative Sec-independent protein translocase [K03116]
  OP10G_1975: twin arginine-targeting protein translocase TatC [K03118]
  OP10G_0464: signal peptidase I [K03100; EC 3.4.21.89]
  OP10G_0465: signal peptidase I [K03100; EC 3.4.21.89]
  OP10G_2839: signal peptidase I [K03100; EC 3.4.21.89]
  OP10G_3523: signal peptidase I [K03100; EC 3.4.21.89]
  OP10G_0106: Lipoprotein signal peptidase [K03101; EC 3.4.23.36]
